Organism: Sulfurospirillum deleyianum DSM 6946. Proteins placed by automatic annotation (unreviewed entries).

Sub-pathway: chorismate from D-erythrose 4-phosphate and phosphoenolpyruvate
Step 2 of 7: 3-dehydroquinate synthase (EC 4.2.3.4). Genes: aroB (Sdel_1265, D1B2G6)
  7-phospho-2-dehydro-3-deoxy-D-arabino-heptonate = 3-dehydroquinate + phosphate [RHEA:21968]
Step 3 of 7: 3-dehydroquinate dehydratase (EC 4.2.1.10). Genes: aroQ (Sdel_0290, D1B0K8)
  3-dehydroquinate = 3-dehydroshikimate + H2O [RHEA:21096]
Step 4 of 7: shikimate dehydrogenase (NADP(+)) (EC 1.1.1.25). Genes: aroE (Sdel_0571, D1AZZ0)
  shikimate + NADP(+) = 3-dehydroshikimate + NADPH + H(+) [RHEA:17737]
Step 5 of 7: shikimate kinase (EC 2.7.1.71). Genes: aroK (Sdel_1754, D1B3U9)
  shikimate + ATP = 3-phosphoshikimate + ADP + H(+) [RHEA:13121]
Step 6 of 7: 3-phosphoshikimate 1-carboxyvinyltransferase (EC 2.5.1.19). Genes: aroA (Sdel_0611, D1B030)
  3-phosphoshikimate + phosphoenolpyruvate = 5-O-(1-carboxyvinyl)-3-phosphoshikimate + phosphate [RHEA:21256]
Step 7 of 7: chorismate synthase (EC 4.2.3.5). Genes: aroC (Sdel_1974, D1B4G9)
  5-O-(1-carboxyvinyl)-3-phosphoshikimate = chorismate + phosphate [RHEA:21020]

Pathway: chorismate biosynthesis (metabolic intermediate biosynthesis) in Sulfurospirillum deleyianum DSM 6946.
